A KEGG organism pathway
Organism: Ursus maritimus (polar bear) (Eukaryotes > Animals > Mammals > Carnivora)
Derived from the reference map by orthology, which does not show that the pathway is active here.

Interactions and regulation (reference wiring, genes placed by orthology)
- HPSE/HPSE2 changes state to SDC1.
- SDC1 indirectly activates MAPK3/MAPK1 by phosphorylation.
- MAPK3/MAPK1 indirectly induces expression of MMP9, PLAU and PLAUR.
- MMP9 inhibits SDC1.
- ERBB2 activates GRB2.
- ERBB2 binds CD44.
- CD44 activates VAV3/VAV2/VAV1.
- CD44 binds Hyaluronic acid.
- VAV3/VAV2/VAV1 activates RAC1.
- GRB2 indirectly activates HRAS group (HRAS, KRAS, NRAS, RRAS, RRAS2, MRAS, 103669173 [HRAS]).
- HRAS group activates BRAF/RAF1/ARAF.
- BRAF/RAF1/ARAF activates MAP2K1/MAP2K2 by phosphorylation.
- MAP2K1/MAP2K2 activates MAPK3/MAPK1 by phosphorylation.
- SRC activates CTTN/HCLS1 by phosphorylation.
- COL1A2/COL1A1 activates ITGA2/ITGB1.
- VTN activates ITGAV/ITGB3.
- VTN binds Heparan sulfate.
- Heparan sulfate binds ITGA2/ITGB1.
- SDC1 activates ITGAV/ITGB3.
- CD44 binds CDC42 and IQGAP1.
- IQGAP1 activates MAPK3/MAPK1.
- MAPK3/MAPK1 phosphorylates ELK1 and ESR1.
- ESR1 induces expression of CCND1.
- ELK1 induces expression of CCND1.
- CDC42 activates PAK1.
- PAK1 binds FLNA and TIAM1.
- TIAM1 activates RAC1.
- RAC1 acts indirectly on PAK1.
- The complex of CDC42 + IQGAP1 binds ACTG1/ACTB.
- FN1 binds Heparan sulfate.
- FN1 activates ITGAV/ITGB5.
- Binding domain for HGF in heparin/heparan sulfate binds HGF.
- HGF activates MET.
- MET activates GAB1 and GRB2.
- BRAF/RAF1/ARAF indirectly activates MAPK3/MAPK1 by phosphorylation.
- GAB1 activates PIK3CD group (PIK3CD, PIK3CA, PIK3CB, PIK3R1, PIK3R3, PIK3R2).
- PIK3CD group indirectly activates AKT2/AKT3/AKT1 by phosphorylation.
- CD44 activates TIAM1, ARHGEF1 and ARHGEF12.
- ARHGEF12 activates RHOA.
- RHOA activates PLCE1.
- PLCE1 acts indirectly on ITPR1/ITPR2/ITPR3.
- ITPR1/ITPR2/ITPR3 indirectly activates CAMK2D group (CAMK2D, CAMK2A, CAMK2G, CAMK2B).
- CAMK2D group phosphorylates FLNA.
- ARHGEF1 binds RHOA.
- RHOA binds ROCK1/ROCK2.
- ROCK1/ROCK2 acts indirectly on ANK2/ANK3.
- ROCK1/ROCK2 activates GAB1, SLC9A1 and PPP1CC group (PPP1CC, PPP1CB, PPP1CA, PPP1R12A, PPP1R12B, PPP1R12C, 103657720 [PPP1R12B]) by phosphorylation.
- ANK2/ANK3 binds TIAM1.
- FN1 activates ITGA5/ITGB1 and SDC2.
- SDC2 activates EZR, RDX and MSN.
- EZR activates ACTG1/ACTB.
- MSN activates ACTG1/ACTB.
- RDX activates ACTG1/ACTB.
- SDC1 activates WNT1.
- WNT1 activates FZD2 group (FZD2, FZD3, FZD4, FZD5, FZD8, FZD6, FZD1, FZD7, FZD10, FZD9).
- FZD2 group indirectly activates CTNNB1.
- CD44 binds ANK2/ANK3.
- ANK2/ANK3 activates ITPR1/ITPR2/ITPR3.
- CD44 binds NANOG and TWIST2/103659038 [TWIST].
- NANOG binds the complex of DDX5 + DROSHA and STAT3.
- FN1 binds Binding domain for FGF2 in heparin/heparan sulfate.
- FN1 activates SDC4.
- Binding domain for FGF2 in heparin/heparan sulfate binds FGF2.
- FGF2 activates FGFR1.
- FGFR1 activates FRS2 and PLCG1/PLCG2.
- PLCG1/PLCG2 indirectly activates PRKCA/PRKCB/PRKCG.
- FRS2 indirectly activates the complex of GRB2 + PTPN11/103682087 [PTPN11].
- The complex of GRB2 + PTPN11/103682087 [PTPN11] activates SOS2/SOS1.
- SOS2/SOS1 activates HRAS group.
- HRAS group indirectly activates MAPK3/MAPK1 by phosphorylation.
- ITGA5/ITGB1 activates SRC.
- SRC activates PTK2.
- SDC4 activates PRKCA, NUDT16L1, PXN and PTK2.
- The complex of EGFR + CAV1/CAV2/CAV3 acts indirectly on CD63.
- Binding domain for FGF2 in heparin/heparan sulfate binds HBEGF.
- FGFR1 indirectly activates MAPK3/MAPK1 by phosphorylation.
- HBEGF activates EGFR.
- EGFR indirectly activates MAPK3/MAPK1 by phosphorylation.
- GPC1 activates HBEGF and FGF2.
- DCN binds IGF1, EGFR, the complex of 103658031 [TLR2] + TLR4, ERBB2/ERBB4/103656927 [ERBB3] and MET.
- DCN inhibits TGFB1.
- IGF1 binds IGF1R.
- IGF1R activates PIK3CD group by phosphorylation.
- PIK3CD group indirectly activates PDPK1.
- AKT2/AKT3/AKT1 indirectly activates MTOR.
- MTOR activates RPS6KB1/RPS6KB2 by phosphorylation.
- RPS6KB1/RPS6KB2 activates the complex of EIF4B + RPS6 group (RPS6, 103668888 [RP-S6e], 103675232 [RP-S6e], 121101028 [RP-S6e]).
- PDPK1 indirectly activates RPS6KB1/RPS6KB2.
- EGFR indirectly activates CASP3 and MAPK3/MAPK1.
- MAPK3/MAPK1 indirectly induces expression of CDKN1A.
- ERBB2/ERBB4/103656927 [ERBB3] indirectly inhibits CTNNB1, MYC and HIF1A.
- MYC induces expression of TFAP4.
- TFAP4 inhibits CDKN1A.
- CTNNB1 induces expression of VEGFA.
- HIF1A induces expression of VEGFA.
- The complex of 103658031 [TLR2] + TLR4 indirectly induces expression of PDCD4, TNF and IL12B.
- MET binds CBL.
- CBL indirectly inhibits MYC, CTNNB1 and HIF1A.
- CBL indirectly induces expression of TIMP3 and THBS1.
- THBS1 inhibits MMP2 and MMP9.
- MMP2 inhibits VEGFA.
- VEGFA inhibits KDR.
- MMP9 inhibits VEGFA.
- TIMP3 inhibits MMP2 and MMP9.
- Heparan sulfate binds WNT1 group (WNT1, WNT2B, WNT2, WNT3, WNT3A, WNT4, WNT5A, WNT5B, WNT8B, WNT8A, WNT9A, WNT10A, WNT10B, WNT11, WNT16, 103669629 [WNT7], 103674134 [WNT7]).
- WNT1 group activates FZD2 group.
- GPC3 activates IGF2 and WNT1 group.
- IGF2 activates IGF1R.
- IGF1R indirectly activates MAPK3/MAPK1 by phosphorylation.
- SHH/IHH binds Heparan sulfate.
- SHH/IHH activates GPC3.
- SHH/IHH dissociates from PTCH1.
- PTCH1 binds SMO.
- LUM activates FASLG.
- LUM inhibits MDM2 and TGFB2.
- FASLG activates FAS.
- TGFB2 indirectly activates SMAD2 by phosphorylation.
- MDM2 inhibits TP53.
- HSPG2 activates ITGA2/ITGB1 and VEGFA.
- HSPG2 changes state to HSPG2.
- ITGA2/ITGB1 activates PTPN6 and PRKACB/PRKACA.
- PTPN6 inhibits KDR by dephosphorylation.
- PRKACB/PRKACA activates PTK2 by phosphorylation.
- PTK2 activates MAPK14 group (MAPK14, MAPK13, MAPK11, MAPK12).
- MAPK14 group activates HSPB2 by phosphorylation.
- VEGFA activates KDR.
- Heparan sulfate binds VEGFA.

Genes
- WNT2B (103675048): protein Wnt-2b [K00182]
- WNT2 (103676588): protein Wnt-2 [K00182]
- WNT3 (103665889): proto-oncogene Wnt-3 [K00312]
- WNT3A (103678870): protein Wnt-3a [K00312]
- WNT4 (103666795): protein Wnt-4 isoform X2 [K00408]
- WNT5A (103675062): protein Wnt-5a [K00444]
- WNT5B (103675761): protein Wnt-5b [K00444]
- 103669629: wingless-type MMTV integration site family, member 7 [K00572]
- 103674134: wingless-type MMTV integration site family, member 7 [K00572]
- WNT8B (103658927): protein Wnt-8b [K00714]
- WNT8A (103663793): protein Wnt-8a [K00714]
- PIK3CD (103666874): phosphatidylinositol 4,5-bisphosphate 3-kinase catalytic subunit delta isoform [K00922; EC 2.7.1.153]
- PIK3CA (103676125): phosphatidylinositol 4,5-bisphosphate 3-kinase catalytic subunit alpha isoform [K00922; EC 2.7.1.153]
- PIK3CB (103678592): phosphatidylinositol 4,5-bisphosphate 3-kinase catalytic subunit beta isoform isoform X1 [K00922; EC 2.7.1.153]
- WNT9A (103678871): protein Wnt-9a [K01064]
- PLCG1 (103669754): 1-phosphatidylinositol 4,5-bisphosphate phosphodiesterase gamma-1 isoform X1 [K01116; EC 3.1.4.11]
- PLAU (103667835): urokinase-type plasminogen activator [K01348; EC 3.4.21.73]
- WNT10A (103662888): protein Wnt-10a [K01357]
- WNT10B (103675619): protein Wnt-10b [K01357]
- 103682209: procathepsin L [K01365; EC 3.4.22.15]
- CTSV (103682224): cathepsin L2 [K01365; EC 3.4.22.15]
- 103682229: procathepsin L-like [K01365; EC 3.4.22.15]
- WNT11 (103678127): LOW QUALITY PROTEIN: protein Wnt-11 [K01384]
- MMP2 (103673901): 72 kDa type IV collagenase [K01398; EC 3.4.24.24]
- MMP9 (103669705): matrix metalloproteinase-9 [K01403; EC 3.4.24.35]
- WNT16 (103676602): protein Wnt-16 [K01558]
- CTNNB1 (103680384): catenin beta-1 [K02105]
- CASP3 (103680991): caspase-3 isoform X1 [K02187; EC 3.4.22.56]
- FZD2 (103665868): frizzled-2 [K02235]
- FZD3 (103675953): frizzled-3 [K02329]
- FZD4 (103675375): frizzled-4 [K02354]
- FZD5 (103659958): frizzled-5 [K02375]
- FZD8 (121106331): frizzled-8 [K02375]
- FZD6 (103661527): frizzled-6 [K02376]
- FZD1 (103658791): frizzled-1 [K02432]
- FZD7 (103659948): LOW QUALITY PROTEIN: frizzled-7 [K02432]
- PIK3R1 (103663617): phosphatidylinositol 3-kinase regulatory subunit alpha isoform X3 [K02649]
- PIK3R3 (103670766): phosphatidylinositol 3-kinase regulatory subunit gamma [K02649]
- PIK3R2 (103675162): phosphatidylinositol 3-kinase regulatory subunit beta [K02649]
- PRKCA (103665907): protein kinase C alpha type isoform X1 [K02677; EC 2.7.11.13]
- 103669173: LOW QUALITY PROTEIN: GTPase HRas-like [K02833]
- HRAS (103671035): GTPase HRas isoform X3 [K02833]
- FZD10 (103661238): frizzled-10 [K02842]
- FZD9 (103670220): frizzled-9 [K02842]
- RPS6 (103662156): 40S ribosomal protein S6 [K02991]
- 103668888: LOW QUALITY PROTEIN: 40S ribosomal protein S6-like [K02991]
- 103675232: 40S ribosomal protein S6-like [K02991]
- 121101028: 40S ribosomal protein S6-like [K02991]
- SOS2 (103665409): son of sevenless homolog 2 isoform X1 [K03099]
- SOS1 (103671891): son of sevenless homolog 1 isoform X1 [K03099]
- TNF (103682322): tumor necrosis factor [K03156]
- WNT1 (103675620): proto-oncogene Wnt-1 [K03209]
- EIF4B (103675517): eukaryotic translation initiation factor 4B isoform X1 [K03258]
- DROSHA (103664743): ribonuclease 3 isoform X1 [K03685; EC 3.1.26.3]
- PLAUR (103657015): urokinase plasminogen activator surface receptor [K03985]
- PRKACB (103662972): cAMP-dependent protein kinase catalytic subunit beta isoform X1 [K04345; EC 2.7.11.11]
- PRKACA (103682183): cAMP-dependent protein kinase catalytic subunit alpha [K04345; EC 2.7.11.11]
- EGFR (103674660): epidermal growth factor receptor [K04361; EC 2.7.10.1]
- FGFR1 (103659146): fibroblast growth factor receptor 1 isoform X1 [K04362; EC 2.7.10.1]
- GRB2 (103665736): growth factor receptor-bound protein 2 [K04364]
- BRAF (103669103): serine/threonine-protein kinase B-raf isoform X1 [K04365; EC 2.7.11.1]
- RAF1 (103669540): RAF proto-oncogene serine/threonine-protein kinase isoform X1 [K04366; EC 2.7.11.1]
- MAP2K1 (103679064): dual specificity mitogen-activated protein kinase kinase 1 [K04368; EC 2.7.12.2]
- MAP2K2 (103681834): dual specificity mitogen-activated protein kinase kinase 2 [K04369; EC 2.7.12.2]
- MAPK3 (103657827): mitogen-activated protein kinase 3 isoform X1 [K04371; EC 2.7.11.24]
- MAPK1 (103669286): mitogen-activated protein kinase 1 [K04371; EC 2.7.11.24]
- ELK1 (103666919): ETS domain-containing protein Elk-1 [K04375]
- MYC (103661697): myc proto-oncogene protein isoform X1 [K04377]
- FASLG (103668115): tumor necrosis factor ligand superfamily member 6 [K04389]
- FAS (103661934): tumor necrosis factor receptor superfamily member 6 [K04390]
- RAC1 (103670095): ras-related C3 botulinum toxin substrate 1 [K04392]
- CDC42 (103666578): cell division control protein 42 homolog [K04393]
- PAK1 (103678069): serine/threonine-protein kinase PAK 1 [K04409; EC 2.7.11.1]
- FLNA (103679686): filamin-A isoform X1 [K04437]
- MAPK14 (103665451): mitogen-activated protein kinase 14 isoform X1 [K04441; EC 2.7.11.24]
- MAPK13 (103665538): mitogen-activated protein kinase 13 [K04441; EC 2.7.11.24]
- MAPK11 (103674004): mitogen-activated protein kinase 11 [K04441; EC 2.7.11.24]
- MAPK12 (103674115): mitogen-activated protein kinase 12 [K04441; EC 2.7.11.24]
- TP53 (103660368): cellular tumor antigen p53 isoform X1 [K04451]
- AKT2 (103661038): RAC-beta serine/threonine-protein kinase isoform X1 [K04456; EC 2.7.11.1]
- AKT3 (103666688): RAC-gamma serine/threonine-protein kinase isoform X1 [K04456; EC 2.7.11.1]
- AKT1 (103676878): RAC-alpha serine/threonine-protein kinase [K04456; EC 2.7.11.1]
- SMAD2 (103663939): mothers against decapentaplegic homolog 2 isoform X1 [K04500]
- CCND1 (103671139): G1/S-specific cyclin-D1 [K04503]
- RHOA (103674825): transforming protein RhoA [K04513]
- ROCK1 (103662842): rho-associated protein kinase 1 isoform X3 [K04514; EC 2.7.11.39]
- CAMK2D (103661761): calcium/calmodulin-dependent protein kinase type II subunit delta isoform X3 [K04515; EC 2.7.11.17]
- CAMK2A (103664598): calcium/calmodulin-dependent protein kinase type II subunit alpha [K04515; EC 2.7.11.17]
- CAMK2G (103668027): calcium/calmodulin-dependent protein kinase type II subunit gamma isoform X1 [K04515; EC 2.7.11.17]
- CAMK2B (103674683): calcium/calmodulin-dependent protein kinase type II subunit beta isoform X1 [K04515; EC 2.7.11.17]
- DCN (103660083): decorin [K04660]
- RPS6KB1 (103667329): ribosomal protein S6 kinase beta-1 isoform X1 [K04688; EC 2.7.11.1]
- RPS6KB2 (103679516): ribosomal protein S6 kinase beta-2 isoform X1 [K04688; EC 2.7.11.1]
- STAT3 (103672573): signal transducer and activator of transcription 3 isoform X1 [K04692]
- CBL (103662312): E3 ubiquitin-protein ligase CBL isoform X1 [K04707; EC 2.3.2.27]
- ITPR1 (103669597): inositol 1,4,5-trisphosphate receptor type 1 [K04958]
- ITPR2 (103665275): inositol 1,4,5-trisphosphate receptor type 2 [K04959]
- ITPR3 (103665553): inositol 1,4,5-trisphosphate receptor type 3 [K04960]
- ERBB2 (103661560): receptor tyrosine-protein kinase erbB-2 [K05083; EC 2.7.10.1]
- 103656927: receptor tyrosine-protein kinase erbB-3 isoform X1 [K05084; EC 2.7.10.1]
- ERBB4 (103659965): receptor tyrosine-protein kinase erbB-4 [K05085; EC 2.7.10.1]
- IGF1R (103660044): insulin-like growth factor 1 receptor [K05087; EC 2.7.10.1]
- KDR (103672740): vascular endothelial growth factor receptor 2 isoform X1 [K05098; EC 2.7.10.1]
- MET (103676585): hepatocyte growth factor receptor [K05099; EC 2.7.10.1]
- IL12B (103664531): interleukin-12 subunit beta isoform X1 [K05425]
- VEGFA (103664148): LOW QUALITY PROTEIN: vascular endothelial growth factor A [K05448]
- IGF1 (103676495): insulin-like growth factor I isoform X1 [K05459]
- HGF (103658669): hepatocyte growth factor isoform X2 [K05460]
- ACTG1 (103665813): actin, cytoplasmic 2 [K05692]
- ACTB (103670086): actin, cytoplasmic 1 [K05692]
- PTPN6 (103656221): tyrosine-protein phosphatase non-receptor type 6 [K05697; EC 3.1.3.48]
- SRC (103669776): proto-oncogene tyrosine-protein kinase Src [K05704; EC 2.7.10.2]
- FN1 (103662788): fibronectin isoform X1 [K05717]
- ITGB1 (103656511): integrin beta-1 [K05719]
- PTK2 (103670589): focal adhesion kinase 1 isoform X1 [K05725; EC 2.7.10.2]
- VAV3 (103675192): guanine nucleotide exchange factor VAV3 isoform X1 [K05730]
- VAV2 (103679942): guanine nucleotide exchange factor VAV2 [K05730]
- VAV1 (103681714): proto-oncogene vav isoform X1 [K05730]
- TIAM1 (103673212): T-lymphoma invasion and metastasis-inducing protein 1 isoform X1 [K05731]
- SLC9A1 (103666507): sodium/hydrogen exchanger 1 [K05742]
- PXN (103678355): paxillin isoform X1 [K05760]
- RDX (103662411): radixin isoform X1 [K05762]
- MSN (103681143): moesin [K05763]
- PLCG2 (103662093): 1-phosphatidylinositol 4,5-bisphosphate phosphodiesterase gamma-2 isoform X1 [K05859; EC 3.1.4.11]
- PLCE1 (103667971): 1-phosphatidylinositol 4,5-bisphosphate phosphodiesterase epsilon-1 [K05860; EC 3.1.4.11]
- CTTN (103671069): src substrate cortactin isoform X1 [K06106]
- HCLS1 (103678777): hematopoietic lineage cell-specific protein [K06106]
- PTCH1 (103682234): LOW QUALITY PROTEIN: protein patched homolog 1 [K06225]
- SMO (103676698): smoothened homolog [K06226]
- COL1A2 (103658736): collagen alpha-2(I) chain [K06236]
- COL1A1 (103660945): LOW QUALITY PROTEIN: collagen alpha-1(I) chain [K06236]
- VTN (103667232): vitronectin [K06251]
- HSPG2 (103666798): LOW QUALITY PROTEIN: basement membrane-specific heparan sulfate proteoglycan core protein [K06255]
- CD44 (103659318): CD44 antigen isoform X1 [K06256]
- SDC1 (103671944): syndecan-1 [K06257]
- PPP1CC (103661277): serine/threonine-protein phosphatase PP1-gamma catalytic subunit [K06269; EC 3.1.3.16]
- PPP1CB (103671909): serine/threonine-protein phosphatase PP1-beta catalytic subunit [K06269; EC 3.1.3.16]
- PPP1CA (103679611): serine/threonine-protein phosphatase PP1-alpha catalytic subunit [K06269; EC 3.1.3.16]
- PPP1R12A (103680852): protein phosphatase 1 regulatory subunit 12A isoform X1 [K06270]
- PDPK1 (103668498): 3-phosphoinositide-dependent protein kinase 1 isoform X1 [K06276; EC 2.7.11.1]
- CAV1 (103676584): caveolin-1 isoform X1 [K06278]
- ITGA2 (103664633): integrin alpha-2 [K06481]
- ITGA5 (103675680): integrin alpha-5 isoform X1 [K06484]
- ITGAV (103659655): integrin alpha-V isoform X1 [K06487]
- ITGB3 (103665892): integrin beta-3 [K06493]
- CD63 (103682401): CD63 antigen [K06497]
- ITGB5 (103678821): integrin beta-5 isoform X1 [K06588]
- CDKN1A (103665536): cyclin-dependent kinase inhibitor 1 isoform X1 [K06625]
- MDM2 (103656869): E3 ubiquitin-protein ligase Mdm2 [K06643; EC 2.3.2.27]
- MTOR (103666660): serine/threonine-protein kinase mTOR [K07203; EC 2.7.11.1]
- PTPN11 (103661289): tyrosine-protein phosphatase non-receptor type 11 isoform X1 [K07293; EC 3.1.3.48]
- 103682087: tyrosine-protein phosphatase non-receptor type 11-like [K07293; EC 3.1.3.48]
- ARHGEF12 (103662491): rho guanine nucleotide exchange factor 12 isoform X1 [K07532]
- KRAS (103665244): GTPase KRas isoform X1 [K07827]
- NRAS (103669422): GTPase NRas [K07828]
- RRAS (103657130): ras-related protein R-Ras isoform X2 [K07829]
- RRAS2 (103682372): LOW QUALITY PROTEIN: ras-related protein R-Ras2 [K07830]
- MRAS (103678665): ras-related protein M-Ras isoform X1 [K07831]
- HPSE (103665420): heparanase isoform X1 [K07964; EC 3.2.1.166]
- HPSE2 (103675767): inactive heparanase-2 [K07965; EC 3.2.1.-]
- EZR (103660847): ezrin isoform X2 [K08007]
- GPC1 (103662819): glypican-1 [K08107]
- GPC3 (103672977): glypican-3 [K08109]
- LUM (103660080): lumican [K08122]
- HIF1A (103672464): hypoxia-inducible factor 1-alpha isoform X1 [K08268]
- HBEGF (103663938): proheparin-binding EGF-like growth factor [K08523]
- ESR1 (103666963): estrogen receptor [K08550]
- ARAF (103664348): serine/threonine-protein kinase A-Raf [K08845; EC 2.7.11.1]
- 103659038: twist [K09069]
- TWIST2 (103662617): twist [K09069]
- TFAP4 (103668552): transcription factor AP-4 [K09108]
- ANK2 (103661760): ankyrin-2 [K09255]
- ANK3 (103667740): ankyrin-3 [K09259]
- HOXD10 (103659598): homrobox protein Hox-D10 [K09295]
- HSPB2 (103662397): heat shock protein beta-2 [K09543]
- GAB1 (103658080): GRB2-associated-binding protein 1 isoform X1 [K09593]
- 103658031: toll-like receptor 2 [K10159]
- TLR4 (103670382): toll-like receptor 4 [K10160]
- NANOG (103656159): homeobox protein Nanog [K10164]
- SHH (103660977): sonic hedgehog protein [K11988]
- IHH (103662884): indian hedgehog protein [K11989]
- 103657720: protein phosphatase 1 regulatory subunit 12B [K12329]
- PPP1R12B (103657721): protein phosphatase 1 regulatory subunit 12B isoform X1 [K12329]
- ARHGEF1 (103680187): rho guanine nucleotide exchange factor 1 isoform X1 [K12330]
- FRS2 (103656877): fibroblast growth factor receptor substrate 2 [K12461]
- DDX5 (103665648): probable ATP-dependent RNA helicase DDX5 [K12823; EC 5.6.2.7]
- CAV2 (103676671): caveolin-2 [K12958]
- CAV3 (103669585): caveolin-3 [K12959]
- TGFB1 (103677394): transforming growth factor beta-1 proprotein isoform X1 [K13375]
- TGFB2 (103658194): transforming growth factor beta-2 proprotein isoform X1 [K13376]
- IGF2 (103671056): insulin-like growth factor II isoform X1 [K13769]
- SDC2 (103661631): syndecan-2 [K16336]
- SDC4 (103669874): syndecan-4 [K16338]
- IQGAP1 (103660204): ras GTPase-activating-like protein IQGAP1 [K16848]
- THBS1 (103673473): thrombospondin-1 [K16857]
- PDCD4 (103657062): programmed cell death protein 4 [K16865]
- TIMP3 (103676451): metalloproteinase inhibitor 3 [K16866]
- NUDT16L1 (103668816): NUDT16-like protein 1 [K16867]
- ROCK2 (103660117): rho-associated protein kinase 2 [K17388; EC 2.7.11.39]
- PPP1R12C (103680310): protein phosphatase 1 regulatory subunit 12C isoform X1 [K17457]
- FGF2 (103661850): LOW QUALITY PROTEIN: fibroblast growth factor 2 [K18497]
- PRKCB (103668895): LOW QUALITY PROTEIN: protein kinase C beta type [K19662; EC 2.7.11.13]
- PRKCG (103672914): protein kinase C gamma type [K19663; EC 2.7.11.13]

Name of this pathway: Proteoglycans in cancer - Ursus maritimus (polar bear)
KEGG pathway umr05205
Class: Human Diseases > Cancer: overview
